Vitamin B6 metabolism in Lachnobacterium bovis S1b
Subsystem of AGORA2 Lachnobacterium bovis S1b, a genome-scale metabolic model of Lachnobacterium bovis S1b, version 2.01. It holds 7 reactions and 6 genes.
Reactions are grouped by the subsystem they have in other AGORA2 strains.

- D-Erythrose 4-phosphate + H2O + NAD+ <=> 4-Phospho-D-erythronate + 2 H+ + NADH in the cytoplasm. Erythrose 4-phosphate dehydrogenase (EC 1.2.1.72), encoded by Lachnobacterium_bovis_S1b__.RAST.CDS.2173. MetaNetX MNXR1822.
- Glyceraldehyde 3-phosphate + L-glutamine + D-ribulose 5-phosphate(2-) => L-glutamate + 3 H2O + H+ + phosphate + Pyridoxal 5-phosphate in the cytoplasm. Pyridoxine biosynthesis glutamine amidotransferase (EC 2.4.2.-), encoded by Lachnobacterium_bovis_S1b__.RAST.CDS.1406 or Lachnobacterium_bovis_S1b__.RAST.CDS.1405. MetaNetX MNXR79873.
- L-glutamate + 2-Oxo-3-hydroxy-4-phosphobutanoate <=> 2-Oxoglutarate + O-Phospho-4-hydroxy-L-threonine in the cytoplasm. O-Phospho-4-hydroxy-L-threonine:2-oxoglutarate aminotransferase (EC 2.6.1.52), encoded by Lachnobacterium_bovis_S1b__.RAST.CDS.262. MetaNetX MNXR32039.
- H2O + O-Phospho-4-hydroxy-L-threonine => 4-Hydroxy-L-threonine + phosphate in the cytoplasm. 4-Hydroxy-L-threonine synthase (EC 4.2.3.1), encoded by Lachnobacterium_bovis_S1b__.RAST.CDS.1112. MetaNetX MNXR239.
- ATP + Pyridoxamine => ADP + H+ + Pyridoxamine 5-phosphate in the cytoplasm. Pyridoxamine Kinase (EC 2.7.1.35), encoded by Lachnobacterium_bovis_S1b__.RAST.CDS.1759. Rhea 25107; KEGG R02493; MetaNetX MNXR103357.
- ATP + Pyridoxal => ADP + H+ + Pyridoxal 5-phosphate in the cytoplasm. Pyridoxal Kinase (EC 2.7.1.35), encoded by Lachnobacterium_bovis_S1b__.RAST.CDS.1759. Rhea 10227; KEGG R00174; MetaNetX MNXR103361.
- ATP + Pyridoxine => ADP + H+ + Pyridoxine 5-phosphate in the cytoplasm. Pyridoxine Kinase (EC 2.7.1.35), encoded by Lachnobacterium_bovis_S1b__.RAST.CDS.1759. Rhea 25111; KEGG R01909; MetaNetX MNXR103362.

Genes: Lachnobacterium_bovis_S1b__.RAST.CDS.1112, Lachnobacterium_bovis_S1b__.RAST.CDS.2173, Lachnobacterium_bovis_S1b__.RAST.CDS.262, Lachnobacterium_bovis_S1b__.RAST.CDS.1406, Lachnobacterium_bovis_S1b__.RAST.CDS.1405, Lachnobacterium_bovis_S1b__.RAST.CDS.1759